DIBOA-glucoside biosynthesis

Organism: Capsicum annuum
Source: CannuumCyc enzyme list, placed on PMN pathways by enzyme name (computationally predicted pathway/genome database)

Reactions in order:
1. (1S,2R)-1-C-(indol-3-yl)glycerol 3-phosphate => indole + D-glyceraldehyde 3-phosphate (EC 4.1.2.8; RXN0-2381)
   enzyme: indoleglycerol phosphate aldolase, encoded by CA10g05380, CA12g18840, CA00g83160, CA00g88020, CA07g19440
2. indole + dioxygen + a reduced [NADPH-hemoprotein reductase] => indolin-2-one + an oxidized [NADPH-hemoprotein reductase] + H2O (EC 1.14.14.153; RXN-6681)
   no enzyme is linked to this step in the database
3. indolin-2-one + dioxygen + a reduced [NADPH-hemoprotein reductase] => 3-hydroxyindolin-2-one + an oxidized [NADPH-hemoprotein reductase] + H2O (EC 1.14.14.157; RXN-6682)
   no enzyme is linked to this step in the database
4. 3-hydroxyindolin-2-one + dioxygen + a reduced [NADPH-hemoprotein reductase] => HBOA + an oxidized [NADPH-hemoprotein reductase] + H2O (EC 1.14.14.109; RXN-6683)
   no enzyme is linked to this step in the database
5. HBOA + dioxygen + a reduced [NADPH-hemoprotein reductase] => DIBOA + an oxidized [NADPH-hemoprotein reductase] + H2O + H+ (EC 1.14.14.110; RXN-6684)
   no enzyme is linked to this step in the database
6. UDP-α-D-glucose + DIBOA => DIBOA-β-D-glucoside + UDP (EC 2.4.1.202; RXN-7021)
   no enzyme is linked to this step in the database

Genes (5): CA10g05380, CA12g18840, CA00g83160, CA00g88020, CA07g19440

Identifier: PWY-6949
Synonyms: DIBOA biosynthesis; DIBOA-Glc biosynthesis
Pathway class: Phytoalexin Biosynthesis
Linked pathways: DIMBOA-glucoside biosynthesis
Expected taxonomic range: Magnoliopsida
Expected taxonomic range: Magnoliopsida
References: PMID 11556781, 10385992, 12620350, 9235894, 18192444, 19577780, 10804466, 12239364

Summary (from the reference record of this pathway):
General Background Benzoxazinoids were identified in the early 1960s as secondary metabolites of the grasses (including the major agricultural crops maize (Zea mays), wheat (Triticum aestivum), and rye (Secale cereale)) that function as natural pesticides and exhibit allelopathic properties [PMID 10804466]. Benzoxazinoids are synthesized in two subfamilies of the Poaceae and sporadically in single species of the dicots [PMID 19577780]. They play an important role in defense against pests such as insects, pathogenic fungi and bacteria. The most common benzoxazinoids are DIBOA and DIMBOA. Since the aglycone benzoxazinoids are autotoxic, they are stored in glucosylated forms that have reduced chemical reactivity [PMID 10804466]. The glucosides are stored in the vacuoles [PMID 12239364]. This allows the plants to store the toxic compounds in anticipation of pathogen attacks, prompting the suggestion to name these compounds "phytoanticipins". About This Pathway The synthesis of benzoxazinoids starts with the cleavage of indole-3-glycerol phosphate (an intermediate in tryptophan biosynthesis) to form indole. Indole is a volatile compound and can be used, in conjunction with several terpenoids, to form cocktails of volatile products that are used in parasitic defense [PMID 11556781]. However, indole can be directed to the pathway described here, where is it converted into benzoxazinoids by a series of cytochrome P450-dependent monooxygenases. In successive reactions catalyzed by Bx2, Bx3, Bx4 and Bx5 four oxygen atoms are introduced into the indole moiety, producing DIBOA, whichis glucosylated by the enzymes Bx8 and Bx9, forming DIBOA-β-D-glucoside. DIBOA is the main benzoxazinoid in barley. Some plants, like maize, continue by modifying DIBOA-β-D-glucoside into DIMBOA-β-D-glucoside. This is described in pathway DIMBOA-glucoside biosynthesis.
